Arginine and proline metabolism - Edwardsiella piscicida EIB202
KEGG pathway etr00330
Organism: Edwardsiella piscicida EIB202 (Prokaryotes > Bacteria > Enterobacteria > Edwardsiella)
Genes are placed on KEGG's reference pathway by orthology. The organism may not use every step.
Class: Metabolism > Amino acid metabolism

Proline biosynthesis, glutamate => proline (module M00015, complete in this genome)
(1) L-Glutamate => L-Glutamyl 5-phosphate. ATP + L-Glutamate <=> ADP + L-Glutamyl 5-phosphate (R00239, EC 2.7.2.11). Catalysed by glutamate 5-kinase: proB (ETAE_0796).
(2) L-Glutamyl 5-phosphate => L-Glutamate 5-semialdehyde. L-Glutamate 5-semialdehyde + Orthophosphate + NADP+ <=> L-Glutamyl 5-phosphate + NADPH + H+ (R03313, EC 1.2.1.41). Catalysed by glutamate-5-semialdehyde dehydrogenase: proA (ETAE_0797).
(3) L-Glutamate 5-semialdehyde <=> (S)-1-Pyrroline-5-carboxylate. L-Glutamate 5-semialdehyde <=> (S)-1-Pyrroline-5-carboxylate + H2O (R03314). Non-enzymatic.
(4) (S)-1-Pyrroline-5-carboxylate <=> L-Proline. L-Proline + NADP+ <=> (S)-1-Pyrroline-5-carboxylate + NADPH + H+ (R01251, EC 1.5.1.2). Catalysed by pyrroline-5-carboxylate reductase: proC (ETAE_3400).

Proline degradation, proline => glutamate (module M00970, complete in this genome)
(1) L-Proline => (S)-1-Pyrroline-5-carboxylate. L-Proline + Quinone <=> (S)-1-Pyrroline-5-carboxylate + Hydroquinone (R01253, EC 1.5.5.2). Catalysed by RHH-type transcriptional regulator, proline utilization regulon repressor / proline dehydrogenase / delta 1-pyrroline-5-carboxylate dehydrogenase: putA (ETAE_1658).
(2) (S)-1-Pyrroline-5-carboxylate <=> L-Glutamate 5-semialdehyde. L-Glutamate 5-semialdehyde <=> (S)-1-Pyrroline-5-carboxylate + H2O (R03314). Non-enzymatic.
(3) L-Glutamate 5-semialdehyde => L-Glutamate. L-Glutamate 5-semialdehyde + NADP+ + H2O <=> L-Glutamate + NADPH + H+ (R13148, EC 1.2.1.88). Catalysed by RHH-type transcriptional regulator, proline utilization regulon repressor / proline dehydrogenase / delta 1-pyrroline-5-carboxylate dehydrogenase: putA.

Polyamine biosynthesis, arginine => agmatine => putrescine => spermidine (module M00133, partly present)
(1) L-Arginine => Agmatine. L-Arginine <=> Agmatine + CO2 (R00566, EC 4.1.1.19). Catalysed by arginine decarboxylase: speF2 (ETAE_0259), speA (ETAE_2963), ETAE_3003.
(2) Agmatine => Putrescine. Agmatine + H2O <=> Putrescine + Urea (R01157, EC 3.5.3.11). Catalysed by agmatinase: speB (ETAE_2962).
(3) New starting compound: S-Adenosyl-L-methionine => S-Adenosylmethioninamine. Reaction R00178. No gene is listed for this step.
(4) S-Adenosylmethioninamine + Putrescine => Spermidine. Reaction R01920. No gene is listed for this step.

Further reactions
* (S)-1-Pyrroline-5-carboxylate <=> L-Proline. L-Proline + NAD+ <=> (S)-1-Pyrroline-5-carboxylate + NADH + H+ (R01248, EC 1.5.1.2). Catalysed by pyrroline-5-carboxylate reductase: proC.
* L-Ornithine => Putrescine. L-Ornithine <=> Putrescine + CO2 (R00670, EC 4.1.1.17). Catalysed by ornithine decarboxylase: speF (ETAE_0260), ETAE_3004.
* Putrescine => N-Acetylputrescine. Acetyl-CoA + Putrescine <=> CoA + N-Acetylputrescine (R01154, EC 2.3.1.57). Catalysed by diamine N-acetyltransferase: speG (ETAE_1084).
* Creatinine => N-Methylhydantoin. Creatinine + H2O <=> N-Methylhydantoin + Ammonia (R02922, EC 3.5.4.21). Catalysed by cytosine/creatinine deaminase: codA (ETAE_3252).
* L-Glutamate 5-semialdehyde => L-Glutamate. L-Glutamate 5-semialdehyde + NAD+ + H2O <=> L-Glutamate + NADH + H+ (R00245, EC 1.2.1.88). Catalysed by RHH-type transcriptional regulator, proline utilization regulon repressor / proline dehydrogenase / delta 1-pyrroline-5-carboxylate dehydrogenase: putA.
* (S)-1-Pyrroline-5-carboxylate => L-Glutamate. (S)-1-Pyrroline-5-carboxylate + NAD+ + 2 H2O <=> L-Glutamate + NADH + H+ (R00707, EC 1.2.1.88). Catalysed by RHH-type transcriptional regulator, proline utilization regulon repressor / proline dehydrogenase / delta 1-pyrroline-5-carboxylate dehydrogenase: putA.
* L-1-Pyrroline-3-hydroxy-5-carboxylate => Hydroxyproline. Hydroxyproline + NAD+ <=> L-1-Pyrroline-3-hydroxy-5-carboxylate + NADH + H+ (R03291, EC 1.5.1.2). Catalysed by pyrroline-5-carboxylate reductase: proC.
* L-1-Pyrroline-3-hydroxy-5-carboxylate => Hydroxyproline. Hydroxyproline + NADP+ <=> L-1-Pyrroline-3-hydroxy-5-carboxylate + NADPH + H+ (R03293, EC 1.5.1.2). Catalysed by pyrroline-5-carboxylate reductase: proC.
* L-4-Hydroxyglutamate semialdehyde => L-erythro-4-Hydroxyglutamate. L-erythro-4-Hydroxyglutamate + NADH + H+ <=> L-4-Hydroxyglutamate semialdehyde + NAD+ + H2O (R05051, EC 1.2.1.88). Catalysed by RHH-type transcriptional regulator, proline utilization regulon repressor / proline dehydrogenase / delta 1-pyrroline-5-carboxylate dehydrogenase: putA.
* L-erythro-4-Hydroxyglutamate => (4R)-4-Hydroxy-2-oxoglutarate. L-erythro-4-Hydroxyglutamate + 2-Oxoglutarate <=> (4R)-4-Hydroxy-2-oxoglutarate + L-Glutamate (R05052, EC 2.6.1.1). Catalysed by aspartate aminotransferase: aspC (ETAE_1238).
* L-1-Pyrroline-3-hydroxy-5-carboxylate => L-erythro-4-Hydroxyglutamate. L-1-Pyrroline-3-hydroxy-5-carboxylate + NAD+ + 2 H2O <=> L-erythro-4-Hydroxyglutamate + NADH + H+ (R04444, EC 1.2.1.88). Catalysed by RHH-type transcriptional regulator, proline utilization regulon repressor / proline dehydrogenase / delta 1-pyrroline-5-carboxylate dehydrogenase: putA.
* L-1-Pyrroline-3-hydroxy-5-carboxylate => L-erythro-4-Hydroxyglutamate. L-1-Pyrroline-3-hydroxy-5-carboxylate + NADP+ + 2 H2O <=> L-erythro-4-Hydroxyglutamate + NADPH + H+ (R04445, EC 1.2.1.88). Catalysed by RHH-type transcriptional regulator, proline utilization regulon repressor / proline dehydrogenase / delta 1-pyrroline-5-carboxylate dehydrogenase: putA.

Compounds on the reference map, across all species
Peptide; S-Adenosyl-L-methionine; Pyruvate; L-Glutamate; Glyoxylate; L-Arginine; L-Ornithine; Urea; Putrescine; L-Proline; Agmatine; Sarcosine; p-Coumaroyl-CoA; Creatine; Spermidine; 4-Aminobutanoate; Feruloyl-CoA; 5-Aminopentanoate; N-Carbamoylputrescine; L-Aspartate 4-semialdehyde; Nitric oxide; 4-Aminobutyraldehyde; Guanidinoacetate; Spermine; D-Proline; Creatinine; Homocarnosine; 1,3-Diaminopropane; 4-Guanidinobutanoate; N-Carbamoylsarcosine; 5-Amino-2-oxopentanoic acid; S-Adenosylmethioninamine; Hydroxyproline; L-Glutamate 5-semialdehyde; N-Acetyl-L-glutamate 5-semialdehyde; Nopaline; Phosphocreatine; N-Methylhydantoin; 4-Guanidinobutanal; N-Acetylputrescine; 4-Acetamidobutanoate; 4-Guanidinobutanamide; Phosphoguanidinoacetate; L-Glutamyl 5-phosphate; N2-Succinyl-L-arginine; Norspermidine; N2-Succinyl-L-ornithine; 1-Pyrroline-2-carboxylate; 5-Guanidino-2-oxopentanoate; (S)-1-Pyrroline-5-carboxylate; Octopine; L-1-Pyrroline-3-hydroxy-5-carboxylate; trans-3-Hydroxy-L-proline; N-Succinyl-L-glutamate; N-Succinyl-L-glutamate 5-semialdehyde; N(omega)-Hydroxyarginine; N4-Acetylaminobutanal; L-4-Hydroxyglutamate semialdehyde; L-Arginine phosphate; (4R)-4-Hydroxy-2-oxoglutarate; L-erythro-4-Hydroxyglutamate; Feruloylputrescine; gamma-L-Glutamylputrescine; gamma-Glutamyl-gamma-aminobutyraldehyde; 4-(L-gamma-Glutamylamino)butanoate; Carboxyspermidine; Carboxynorspermidine; p-Coumaroylputrescine; cis-3-Hydroxy-L-proline; N1-(3-Aminopropyl)agmatine; N1-[(S)-3-amino-3-carboxypropyl]agmatine

Modules complete in this genome
* Proline biosynthesis, glutamate => proline (M00015)
* Proline degradation, proline => glutamate (M00970)

Related pathways
* Citrate cycle (TCA cycle); Arginine biosynthesis; Alanine, aspartate and glutamate metabolism; Glycine, serine and threonine metabolism; Cysteine and methionine metabolism; Lysine degradation; beta-Alanine metabolism; D-Amino acid metabolism; Glutathione metabolism; Glyoxylate and dicarboxylate metabolism; Butanoate metabolism; Pantothenate and CoA biosynthesis
